Lj3g3v2385360 targets (part 2 of 2)
Lotus japonicus, PlantRegMap

Method: promoter scan with the factor's binding motif, no further support

Genes with the motif in their promoter, continued:
Lj0g3v0177979, Lj3g3v1820580, Lj5g3v1187050, Lj6g3v1946450, Lj3g3v0744720, Lj3g3v1204560, Lj0g3v0245119, Lj4g3v0877630, Lj3g3v3752140, Lj0g3v0151099, Lj5g3v2298010, Lj3g3v3513410, Lj4g3v2400810, Lj0g3v0056989, Lj0g3v0059729, Lj4g3v0484340, Lj0g3v0063939, Lj2g3v3224540, Lj3g3v3375760, Lj1g3v5021010, Lj0g3v0092329, Lj5g3v0875760, Lj6g3v0936940, Lj6g3v1931760, Lj5g3v1004290,
Lj2g3v2971720, Lj0g3v0283379, Lj5g3v2258350, Lj0g3v0137979, Lj2g3v0227190, Lj5g3v1538680, Lj1g3v2416610, Lj5g3v2045290, Lj0g3v0242039, Lj0g3v0174799, Lj0g3v0141049, Lj3g3v1075150, Lj1g3v2432900, Lj0g3v0005319, Lj6g3v1691200, Lj4g3v0462600, Lj2g3v0621670, Lj6g3v1355430, Lj4g3v1617900, Lj1g3v0415700, Lj0g3v0148169, Lj3g3v0755170, Lj5g3v0508090, Lj4g3v1896560, Lj1g3v4902140,
Lj6g3v1211790, Lj0g3v0198569, Lj1g3v4831720, Lj1g3v2626060, Lj4g3v1107660, Lj6g3v2256770, Lj2g3v1510580, Lj0g3v0162489, Lj1g3v3905680, Lj4g3v2016190, Lj1g3v2082100, Lj5g3v1913940, Lj4g3v1972090, Lj6g3v0776000, Lj5g3v0921270, Lj3g3v0323450, Lj0g3v0169199, Lj3g3v1473570, Lj4g3v3111670, Lj3g3v0821330, Lj2g3v0850020, Lj6g3v0779790, Lj0g3v0003019, Lj0g3v0249629, Lj3g3v2668600,
Lj1g3v1300570, Lj5g3v0921300, Lj6g3v1996010, Lj2g3v1080730, Lj0g3v0181499, Lj0g3v0193239, Lj0g3v0152119, Lj1g3v0525460, Lj4g3v2511730, Lj4g3v1880370, Lj2g3v1873580, Lj1g3v2126110, Lj3g3v0424030, Lj3g3v2995820, Lj0g3v0287159, Lj4g3v2140300, Lj6g3v0098620, Lj4g3v0758020, Lj0g3v0145349, Lj3g3v2767180, Lj0g3v0240879, Lj1g3v3404470, Lj1g3v3834290, Lj4g3v1880490, Lj2g3v3303460,
Lj0g3v0055729, Lj0g3v0204429, Lj2g3v1728910, Lj0g3v0190609, Lj0g3v0085909, Lj0g3v0021549, Lj5g3v1014670, Lj1g3v1063590, Lj0g3v0236359, Lj1g3v4959930, Lj2g3v1034370, Lj1g3v2923180, Lj2g3v3319300, Lj1g3v0415680, Lj5g3v2027100, Lj0g3v0003539, Lj1g3v1820900, Lj3g3v1541270, Lj2g3v2001880, Lj0g3v0032869, Lj1g3v0112900, Lj0g3v0105559, Lj0g3v0181549, Lj1g3v1686680, Lj3g3v2809310,
Lj2g3v0276760, Lj6g3v0657740, Lj1g3v1733490, Lj1g3v2141040, Lj5g3v0615450, Lj6g3v1606070, Lj2g3v1522970, Lj1g3v3642090, Lj0g3v0268939, Lj5g3v0868250, Lj0g3v0227009, Lj1g3v2295240, Lj0g3v0152599, Lj0g3v0060329, Lj2g3v1195270, Lj2g3v2447110, Lj2g3v1241190, Lj2g3v2672890, Lj0g3v0124009, Lj0g3v0063069, Lj2g3v1022280, Lj5g3v0507990, Lj0g3v0173959, Lj4g3v2019310, Lj2g3v1903270,
Lj0g3v0056589, Lj3g3v1618200, Lj4g3v2092580, Lj6g3v1825310, Lj0g3v0284179, Lj0g3v0067859, Lj2g3v0286830, Lj0g3v0039929, Lj6g3v0927160, Lj6g3v1946380, Lj5g3v1696950, Lj5g3v0614370, Lj0g3v0192999, Lj1g3v3975860, Lj4g3v0620200, Lj6g3v2204800, Lj5g3v1145140, Lj3g3v2735020, Lj0g3v0207149, Lj4g3v1972020, Lj0g3v0186209, Lj5g3v0615110, Lj1g3v3641850, Lj0g3v0042039, Lj6g3v0585700,
Lj0g3v0242739, Lj3g3v3118700, Lj2g3v0621130, Lj0g3v0254529, Lj2g3v0777240, Lj0g3v0235359, Lj4g3v3117370, Lj0g3v0132059, Lj0g3v0147709, Lj3g3v1933130, Lj2g3v1019930, Lj0g3v0139079, Lj6g3v1177340, Lj4g3v1083930, Lj5g3v2147200, Lj0g3v0186639, Lj0g3v0156229, Lj0g3v0283879, Lj0g3v0017429, Lj4g3v0484810, Lj2g3v0091210, Lj5g3v1208230, Lj5g3v0405020, Lj5g3v0931500, Lj0g3v0019919,
Lj6g3v0057780, Lj2g3v2365850, Lj5g3v2045890, Lj1g3v1686660, Lj0g3v0259699, Lj0g3v0113509, Lj0g3v0015679, Lj1g3v3329570, Lj0g3v0104779, Lj0g3v0210579, Lj5g3v1073700, Lj2g3v0911750, Lj3g3v2769430, Lj5g3v1062490, Lj5g3v1949770, Lj5g3v2297940, Lj1g3v0984240, Lj1g3v4699680, Lj1g3v4752770, Lj2g3v1437160, Lj3g3v0797450, Lj1g3v3715190, Lj5g3v2045080, Lj4g3v2834070, Lj3g3v0563890,
Lj1g3v4317660, Lj0g3v0164509, Lj0g3v0243899, Lj0g3v0195669, Lj6g3v1995870, Lj0g3v0008799, Lj0g3v0158819, Lj6g3v0927020, Lj1g3v5062670, Lj5g3v0539930, Lj5g3v0931580, Lj5g3v1360480, Lj3g3v1953350, Lj0g3v0242799, Lj0g3v0003099, Lj0g3v0093759, Lj2g3v1241160, Lj4g3v0668060, Lj0g3v0055209, Lj1g3v3948110, Lj1g3v4955440, Lj5g3v0433510, Lj5g3v0405010, Lj1g3v1650170, Lj0g3v0156039,
Lj0g3v0122409, Lj3g3v0935540, Lj3g3v3765490, Lj1g3v3751710, Lj0g3v0100679, Lj3g3v0718250, Lj4g3v1720860, Lj0g3v0044469, Lj6g3v1946220, Lj6g3v0927030, Lj0g3v0090969, Lj0g3v0186459, Lj2g3v0604240, Lj1g3v3438860, Lj5g3v0296100, Lj2g3v3413380, Lj0g3v0034659, Lj3g3v3440330, Lj0g3v0136379, Lj0g3v0093649, Lj3g3v2886950, Lj0g3v0045419, Lj0g3v0229029, Lj0g3v0153999, Lj1g3v4931160,
Lj0g3v0245449, Lj0g3v0136169, Lj5g3v0308490, Lj0g3v0071009, Lj0g3v0037019, Lj0g3v0280719, Lj1g3v2050890, Lj2g3v2532260, Lj2g3v1337610, Lj0g3v0130889, Lj5g3v0616270, Lj1g3v2432910, Lj0g3v0003799, Lj5g3v0841320, Lj0g3v0002469, Lj0g3v0059879, Lj4g3v1315010, Lj3g3v2210320, Lj5g3v1575170, Lj0g3v0175759, Lj1g3v0112670, Lj1g3v4081920, Lj0g3v0206399, Lj0g3v0241089, Lj1g3v4752720,
Lj0g3v0126889, Lj1g3v4955340, Lj0g3v0070729, Lj2g3v1196660, Lj0g3v0046719, Lj2g3v2124850, Lj2g3v1024310, Lj4g3v1202150, Lj1g3v3183500, Lj1g3v1991570, Lj1g3v5021100, Lj4g3v3002560, Lj2g3v1349260, Lj2g3v3249960, Lj3g3v2315240, Lj1g3v3244540, Lj2g3v2001560, Lj5g3v0706520, Lj0g3v0006319, Lj6g3v1692470, Lj1g3v2313050, Lj0g3v0141859, Lj1g3v3768310, Lj5g3v2288500, Lj6g3v1880320,
Lj5g3v2302870, Lj0g3v0154689, Lj0g3v0018349, Lj4g3v1286190, Lj0g3v0284929, Lj0g3v0246879, Lj1g3v1181940, Lj1g3v4714080, Lj5g3v0641520, Lj1g3v4590880, Lj0g3v0275039, Lj1g3v1148630, Lj0g3v0015999, Lj5g3v0615240, Lj3g3v1011100, Lj0g3v0276939, Lj1g3v4690400, Lj0g3v0237249, Lj6g3v2006230, Lj0g3v0075869, Lj4g3v1972120, Lj5g3v0780780, Lj3g3v0755300, Lj0g3v0192429, Lj6g3v0933460,
Lj5g3v2065200, Lj1g3v0593130, Lj1g3v2110470, Lj5g3v0196950, Lj4g3v2882080, Lj0g3v0252579, Lj0g3v0237289, Lj5g3v0921140, Lj1g3v2809400, Lj2g3v0777200, Lj2g3v0345040, Lj0g3v0158809, Lj4g3v2975830, Lj6g3v0753200, Lj3g3v0966720, Lj0g3v0014449, Lj1g3v0984540, Lj1g3v0095290, Lj1g3v0841550, Lj3g3v2719840, Lj0g3v0254139, Lj0g3v0288059, Lj1g3v3022270, Lj1g3v2482500, Lj2g3v2173000,
Lj2g3v0059650, Lj4g3v2325820, Lj0g3v0198989, Lj0g3v0107549, Lj0g3v0152089, Lj2g3v0766620, Lj0g3v0063969, Lj0g3v0056839, Lj1g3v0415030, Lj0g3v0124739, Lj0g3v0107369, Lj0g3v0249329, Lj0g3v0134709, Lj6g3v1187540, Lj0g3v0076679, Lj0g3v0036129, Lj5g3v1999210, Lj1g3v2140850, Lj0g3v0273529, Lj0g3v0282369, Lj0g3v0269689, Lj1g3v4691670, Lj4g3v0669720, Lj0g3v0192419, Lj0g3v0266759,
Lj0g3v0042219, Lj4g3v0200080, Lj4g3v1202260, Lj2g3v2900190, Lj0g3v0109599, Lj0g3v0226609, Lj5g3v0308720, Lj3g3v1297030, Lj4g3v1561590, Lj0g3v0036459, Lj0g3v0203599, Lj0g3v0139069, Lj5g3v2262800, Lj3g3v1064840, Lj0g3v0230999, Lj0g3v0138399, Lj0g3v0064659, Lj3g3v2043280, Lj1g3v2126090, Lj1g3v4590820, Lj1g3v0013240, Lj2g3v3125470, Lj5g3v2179970, Lj2g3v0227200, Lj0g3v0214849,
Lj5g3v2298020, Lj1g3v2656180, Lj5g3v0878280, Lj5g3v0875630, Lj1g3v4495350, Lj3g3v0948450, Lj0g3v0091689, Lj1g3v4317590, Lj1g3v5021070, Lj0g3v0240609, Lj0g3v0101579, Lj0g3v0211579, Lj0g3v0123849, Lj5g3v0670260, Lj1g3v4955220, Lj0g3v0178679, Lj3g3v3500070, Lj1g3v4865430, Lj4g3v2412630, Lj3g3v1378310, Lj4g3v0473390, Lj0g3v0248289, Lj4g3v1037740, Lj6g3v0030170, Lj1g3v4995160,
Lj2g3v2771240, Lj0g3v0189079, Lj0g3v0220029, Lj0g3v0185919, Lj2g3v1172610, Lj3g3v0755020, Lj2g3v2843470, Lj0g3v0287839, Lj0g3v0116809, Lj4g3v2916520, Lj1g3v1398200, Lj1g3v0606350, Lj0g3v0141749, Lj2g3v2400270, Lj1g3v1810060, Lj3g3v2888650, Lj4g3v1259110, Lj0g3v0014029, Lj2g3v0658150, Lj0g3v0219939, Lj6g3v1065670, Lj5g3v1208000, Lj3g3v2809050, Lj1g3v0786100, Lj0g3v0107659,
Lj1g3v4316400, Lj5g3v2045910, Lj4g3v0484680, Lj0g3v0200959, Lj1g3v1686640, Lj4g3v0398300, Lj2g3v0523280, Lj3g3v1820800, Lj5g3v1207900, Lj4g3v0573940, Lj0g3v0178959, Lj1g3v2036330, Lj0g3v0177769, Lj0g3v0183819, Lj6g3v1187550, Lj0g3v0036469, Lj0g3v0258559, Lj3g3v3409070, Lj3g3v0427310, Lj0g3v0070859, Lj0g3v0073459, Lj5g3v2217210, Lj5g3v0889480, Lj1g3v3834180, Lj4g3v2016200,
Lj5g3v0586570, Lj0g3v0250139, Lj2g3v2414770, Lj5g3v0186740, Lj0g3v0245089, Lj6g3v0057910, Lj4g3v2215530, Lj1g3v4955450, Lj2g3v1649160, Lj0g3v0168899, Lj2g3v3339110, Lj0g3v0195439, Lj5g3v1497950, Lj0g3v0195909, Lj0g3v0082919, Lj4g3v2023900, Lj5g3v0105860, Lj0g3v0272329, Lj4g3v1685510, Lj0g3v0157829, Lj0g3v0256469, Lj0g3v0195459, Lj2g3v1296280, Lj3g3v0948970, Lj5g3v0196970,
Lj0g3v0244109, Lj5g3v0615460, Lj0g3v0126499, Lj0g3v0076669, Lj5g3v1794700, Lj2g3v0523460, Lj0g3v0267039, Lj4g3v1327580, Lj1g3v0385510, Lj1g3v1364500, Lj2g3v1985260, Lj0g3v0064949, Lj0g3v0227919, Lj3g3v0618110, Lj0g3v0143389, Lj0g3v0047239, Lj0g3v0268079, Lj0g3v0273419, Lj0g3v0079649, Lj1g3v0725860, Lj3g3v0718530, Lj5g3v1014910, Lj0g3v0134939, Lj0g3v0264819, Lj5g3v1723700,
Lj2g3v0914360, Lj5g3v1722650, Lj0g3v0055859, Lj4g3v0877650, Lj4g3v0510230, Lj1g3v2063180, Lj1g3v3443750, Lj1g3v3557120, Lj0g3v0124809, Lj0g3v0009239, Lj1g3v4917510, Lj0g3v0200349, Lj0g3v0105979, Lj2g3v1034340, Lj0g3v0095089, Lj0g3v0080489, Lj4g3v0683990, Lj0g3v0143259, Lj4g3v2016180, Lj0g3v0133899, Lj0g3v0254129, Lj2g3v1574130, Lj4g3v1217160, Lj5g3v0920940, Lj4g3v0412900,
Lj3g3v3752180, Lj1g3v3847280, Lj2g3v1438420, Lj0g3v0153679, Lj0g3v0103479, Lj3g3v2320620, Lj0g3v0250419, Lj4g3v0189770, Lj0g3v0007529, Lj4g3v1388490, Lj0g3v0012459, Lj6g3v1969170, Lj2g3v0914250, Lj0g3v0068509, Lj1g3v1815350, Lj0g3v0158369, Lj0g3v0281639, Lj2g3v1984360, Lj6g3v0000030, Lj3g3v1475700, Lj2g3v1014440, Lj0g3v0242079, Lj0g3v0084979, Lj2g3v2017410, Lj1g3v3580630,
Lj3g3v0463520, Lj1g3v2582190, Lj6g3v1707180, Lj0g3v0276949, Lj0g3v0049979, Lj4g3v0548760, Lj0g3v0121779, Lj3g3v3527430, Lj2g3v1778710, Lj0g3v0257049, Lj0g3v0082799, Lj2g3v1108490, Lj0g3v0165079, Lj5g3v2099720, Lj0g3v0156399, Lj2g3v3339130, Lj1g3v4593280, Lj2g3v2610960, Lj5g3v1207960, Lj0g3v0251879, Lj4g3v1881380, Lj5g3v1498310, Lj3g3v2655640, Lj5g3v0433740, Lj5g3v2302880,
Lj1g3v2184150, Lj0g3v0087269, Lj1g3v4764270, Lj3g3v0765910, Lj0g3v0020249, Lj3g3v0950140, Lj5g3v1697680, Lj0g3v0243789, Lj1g3v1182110, Lj0g3v0179039, Lj3g3v1061370, Lj1g3v3975550, Lj1g3v3556870, Lj5g3v0702310, Lj2g3v1014410, Lj5g3v1451100, Lj0g3v0090409, Lj2g3v1758450, Lj1g3v2580860, Lj4g3v0073480, Lj1g3v5060820, Lj0g3v0071819, Lj0g3v0173859, Lj1g3v0764340, Lj0g3v0054619,
Lj6g3v1801980, Lj0g3v0254569, Lj4g3v2820140, Lj0g3v0178429, Lj2g3v0813210, Lj4g3v0336600, Lj0g3v0267069, Lj0g3v0043589, Lj2g3v3058630, Lj0g3v0037529, Lj1g3v3948030, Lj1g3v3384730, Lj1g3v0084860, Lj0g3v0189629, Lj1g3v0183020, Lj0g3v0012079, Lj4g3v1072360, Lj4g3v1108250, Lj0g3v0055749, Lj0g3v0079909, Lj0g3v0231339, Lj6g3v2168660, Lj6g3v0773860, Lj6g3v1693510, Lj3g3v2400810,
Lj6g3v1314080, Lj0g3v0247609, Lj1g3v1526270, Lj1g3v2297620, Lj5g3v1601820, Lj0g3v0234929, Lj5g3v2088280, Lj0g3v0085599, Lj1g3v3891870, Lj0g3v0125019, Lj0g3v0129139, Lj4g3v2581400, Lj3g3v1831920, Lj4g3v1880410, Lj0g3v0265599, Lj4g3v3002410, Lj0g3v0092239, Lj0g3v0182119, Lj2g3v0911720, Lj5g3v1222610, Lj1g3v3182430, Lj4g3v1152980, Lj3g3v0461260, Lj5g3v0402730, Lj4g3v1273550,
Lj2g3v0911730, Lj4g3v0685420, Lj2g3v0561150, Lj3g3v1981190, Lj2g3v1903290, Lj1g3v0247920, Lj4g3v1880360, Lj0g3v0015729, Lj2g3v2316290, Lj4g3v2023780, Lj2g3v0044840, Lj1g3v0244560, Lj3g3v2168400, Lj4g3v1329190, Lj6g3v0778700, Lj0g3v0177149, Lj2g3v3245750, Lj4g3v0254290, Lj5g3v0841280, Lj4g3v3058250, Lj0g3v0074619, Lj0g3v0281789, Lj4g3v2412600, Lj0g3v0198179, Lj2g3v0252250,
Lj6g3v0575040, Lj0g3v0150209, Lj0g3v0204939, Lj1g3v0330960, Lj4g3v1833620, Lj0g3v0146539, Lj5g3v0659810, Lj0g3v0155229, Lj5g3v0711010, Lj1g3v0579690, Lj2g3v1192920, Lj2g3v2171710, Lj2g3v1560790, Lj3g3v2063820, Lj2g3v0889190, Lj0g3v0283369, Lj1g3v4203420, Lj0g3v0076259, Lj3g3v2247150, Lj0g3v0070429, Lj0g3v0242049, Lj6g3v1753320, Lj0g3v0084419, Lj2g3v2415020, Lj5g3v0868180,
Lj0g3v0098489, Lj0g3v0061899, Lj0g3v0175779, Lj4g3v2093810, Lj0g3v0059049, Lj1g3v2140860, Lj5g3v2220270, Lj0g3v0181569, Lj3g3v0290000, Lj6g3v1968080, Lj1g3v0415040, Lj5g3v1497860, Lj0g3v0111459, Lj0g3v0111439, Lj0g3v0059579, Lj0g3v0079659, Lj2g3v0582820, Lj0g3v0082239, Lj0g3v0012699, Lj0g3v0096259, Lj3g3v3188570, Lj5g3v2045030, Lj6g3v2006240, Lj5g3v1494600, Lj4g3v3112900,
Lj2g3v3338970, Lj2g3v2537490, Lj0g3v0021979, Lj1g3v1300620, Lj0g3v0018959, Lj4g3v3114610, Lj2g3v0777130, Lj6g3v0936930, Lj5g3v2112240, Lj4g3v0668290, Lj4g3v1513600, Lj0g3v0229279, Lj0g3v0034489, Lj3g3v3118710, Lj0g3v0036079, Lj0g3v0082929, Lj5g3v1697670, Lj1g3v4515900, Lj1g3v3975850, Lj0g3v0093539, Lj6g3v1065710, Lj0g3v0174199, Lj2g3v3022970, Lj2g3v3339430, Lj4g3v0484840,
Lj0g3v0098499, Lj0g3v0182009, Lj0g3v0199459, Lj6g3v0635310, Lj3g3v1064730, Lj4g3v1682020, Lj1g3v2143370, Lj1g3v4578980, Lj2g3v1705480, Lj3g3v1517480, Lj1g3v4069200, Lj0g3v0011029, Lj0g3v0250649, Lj1g3v4226640, Lj3g3v2168410, Lj0g3v0110959, Lj2g3v2507870, Lj3g3v1571300, Lj3g3v2284470, Lj3g3v1507230, Lj4g3v1771590, Lj2g3v2904660, Lj6g3v1691320, Lj5g3v1261920, Lj0g3v0273939,
Lj5g3v0868350, Lj1g3v1356790, Lj3g3v1089450, Lj2g3v1014420, Lj0g3v0127889, Lj4g3v2604210, Lj2g3v1022120, Lj2g3v2540740, Lj3g3v1527830, Lj1g3v1767760, Lj1g3v0579660, Lj0g3v0112629, Lj1g3v3172220, Lj5g3v1903690, Lj1g3v0652050, Lj0g3v0145959, Lj0g3v0222139, Lj0g3v0135159, Lj1g3v0415160, Lj0g3v0090189, Lj6g3v0437210, Lj0g3v0277189, Lj1g3v1074620, Lj6g3v1239530, Lj3g3v2623510,
Lj2g3v1195300, Lj2g3v0704960, Lj4g3v2177100, Lj1g3v3103800, Lj3g3v3085860, Lj0g3v0097699, Lj3g3v0821250, Lj6g3v0519470, Lj1g3v4578970, Lj3g3v0666880, Lj1g3v1686790, Lj5g3v0659770, Lj0g3v0044519, Lj2g3v3303470, Lj0g3v0270059, Lj0g3v0109609, Lj2g3v1758400, Lj0g3v0117829, Lj3g3v1567740, Lj4g3v1037500, Lj0g3v0107519, Lj6g3v2156550, Lj4g3v1332700, Lj0g3v0126799, Lj0g3v0130049,
Lj2g3v2087990, Lj1g3v4694320, Lj0g3v0193579, Lj6g3v1965310, Lj1g3v1380870, Lj0g3v0104519, Lj1g3v1078860, Lj4g3v1388880, Lj1g3v1180840, Lj0g3v0191989, Lj3g3v0429560, Lj3g3v0423830, Lj1g3v4955040, Lj6g3v1211760, Lj4g3v1316200, Lj3g3v0965610, Lj2g3v3058550, Lj3g3v0755240, Lj6g3v0927310, Lj3g3v2921000, Lj2g3v0621200, Lj1g3v2267230, Lj0g3v0282769, Lj5g3v1341940, Lj6g3v0508410,
Lj6g3v2006310, Lj5g3v1548890, Lj1g3v0984310, Lj2g3v2001870, Lj6g3v0326410, Lj4g3v2139960, Lj0g3v0284569, Lj1g3v0786210, Lj1g3v2372320, Lj1g3v2172850, Lj3g3v3510280, Lj1g3v3834330, Lj3g3v0755660, Lj2g3v0042610, Lj2g3v2002380, Lj0g3v0269779, Lj0g3v0241289, Lj0g3v0109879, Lj0g3v0135599, Lj6g3v1952850, Lj0g3v0216239, Lj0g3v0123119, Lj4g3v0227800, Lj0g3v0148279, Lj5g3v0104700,
Lj3g3v0290380, Lj5g3v1415260, Lj4g3v0451250, Lj3g3v1832010, Lj5g3v2241080, Lj3g3v1475650, Lj4g3v0972340, Lj6g3v1444500, Lj4g3v2215170, Lj0g3v0006219, Lj0g3v0043019, Lj2g3v1728850, Lj2g3v3261170, Lj0g3v0161049, Lj1g3v5060760, Lj1g3v2040870, Lj0g3v0089599, Lj1g3v4576290, Lj4g3v0472940, Lj5g3v1533550, Lj1g3v1548800, Lj0g3v0039779, Lj2g3v2900180, Lj6g3v0773850, Lj2g3v1985020,
Lj6g3v2019770, Lj5g3v0942030, Lj1g3v2035190, Lj5g3v1174240, Lj2g3v3220790, Lj4g3v1316100, Lj1g3v3917970, Lj2g3v0907510, Lj1g3v0318050, Lj5g3v1207950, Lj1g3v4998380, Lj4g3v0473560, Lj0g3v0166029, Lj1g3v4997230, Lj1g3v3063980, Lj0g3v0199349, Lj0g3v0104359, Lj4g3v1118420, Lj4g3v1288430, Lj0g3v0156739, Lj4g3v0654150, Lj0g3v0112369, Lj6g3v2274300, Lj1g3v2636120, Lj4g3v1335450,
Lj5g3v0769520, Lj2g3v2540730, Lj1g3v3444280, Lj1g3v0117810, Lj0g3v0004329, Lj5g3v0510760, Lj4g3v2093720, Lj4g3v1330160, Lj1g3v0416230, Lj4g3v0450290, Lj1g3v3847460, Lj6g3v2274920, Lj2g3v2003050, Lj3g3v3241030, Lj2g3v0914270, Lj4g3v3004150, Lj4g3v1090660, Lj4g3v0793440, Lj0g3v0096069, Lj0g3v0186339, Lj2g3v0156940, Lj3g3v0115900, Lj0g3v0155299, Lj6g3v1392610, Lj0g3v0144259,
Lj3g3v0000010, Lj0g3v0037489, Lj1g3v0984110, Lj1g3v0050990, Lj0g3v0267059, Lj0g3v0226059, Lj0g3v0003739, Lj2g3v3007580, Lj3g3v3281690, Lj4g3v1217150, Lj0g3v0174759, Lj6g3v1503520, Lj1g3v0244380, Lj0g3v0147089, Lj3g3v0429120, Lj4g3v1880610, Lj0g3v0173499, Lj0g3v0008959, Lj6g3v0647460, Lj5g3v0391460, Lj0g3v0286619, Lj1g3v3182320, Lj5g3v0069840, Lj1g3v3975460, Lj4g3v1334870,
Lj0g3v0079219, Lj0g3v0249089, Lj1g3v1090990, Lj6g3v2274980, Lj0g3v0218469, Lj0g3v0214879, Lj5g3v1131820, Lj3g3v1411760, Lj5g3v0510750, Lj4g3v2528100, Lj4g3v2093590, Lj1g3v2611580, Lj1g3v4919910, Lj0g3v0125489, Lj4g3v3113940, Lj5g3v0844480, Lj0g3v0103379, Lj3g3v1918750, Lj3g3v1665820, Lj2g3v1215580, Lj1g3v0415710, Lj0g3v0119599, Lj1g3v2580820, Lj0g3v0100289, Lj4g3v0450120,
Lj6g3v2017380, Lj0g3v0000569, Lj0g3v0006569, Lj0g3v0176039, Lj0g3v0112919, Lj3g3v0336740, Lj6g3v0657730, Lj0g3v0236699, Lj3g3v0422700, Lj4g3v0341110, Lj0g3v0073409, Lj2g3v0690080, Lj4g3v1389510, Lj0g3v0186369, Lj0g3v0243549, Lj4g3v0485080, Lj0g3v0243809, Lj1g3v0808630, Lj1g3v0525450, Lj3g3v0599550, Lj0g3v0173719, Lj2g3v0945240, Lj1g3v4103590, Lj1g3v4958880, Lj4g3v2376190,
Lj6g3v0933450, Lj1g3v4885910, Lj1g3v2979170, Lj0g3v0166649, Lj0g3v0141849, Lj0g3v0080499, Lj4g3v3114600, Lj5g3v0404950, Lj5g3v0369960, Lj0g3v0182059, Lj5g3v1533510, Lj4g3v0816650, Lj2g3v1010180
